Protoporphyrin-IX biosynthesis in Paenibacillus dendrobii

Class: Porphyrin-containing compound metabolism. Proteins placed by automatic annotation (unreviewed entries).

Sub-pathway: 5-aminolevulinate from L-glutamyl-tRNA(Glu)
Step 1 of 2: glutamyl-tRNA reductase (EC 1.2.1.70). Genes: hemA (GRF59_24330, A0A7X3INW0)
  (S)-4-amino-5-oxopentanoate + tRNA(Glu) + NADP(+) = L-glutamyl-tRNA(Glu) + NADPH + H(+) [RHEA:12344]
Step 2 of 2: glutamate-1-semialdehyde 2,1-aminomutase (EC 5.4.3.8). Genes: hemL (GRF59_18245, A0A7X3ILE9), hemL (GRF59_24300, A0A7X3INA7)
  (S)-4-amino-5-oxopentanoate = 5-aminolevulinate [RHEA:14265]

Sub-pathway: coproporphyrinogen-III from 5-aminolevulinate
Step 1 of 4: porphobilinogen synthase (EC 4.2.1.24). Genes: hemB (GRF59_24305, A0A7X3INJ7)
  2 5-aminolevulinate = porphobilinogen + 2 H2O + H(+) [RHEA:24064]
Step 4 of 4: uroporphyrinogen decarboxylase (EC 4.1.1.37). Genes: hemE (GRF59_09255, A0A7X3LFM2)
  uroporphyrinogen III + 4 H(+) = coproporphyrinogen III + 4 CO2 [RHEA:19865]
